Arginine and proline metabolism in unclassified Bacteroides (metagenomic species pangenome msp_0149)
Subsystem of Gut microbiome atlas model msp_0149, a genome-scale metabolic model of unclassified Bacteroides (metagenomic species pangenome msp_0149). It holds 19 reactions.
The model file names no subsystems; reactions are grouped by the subsystem or pathway that their identifiers have in BiGG, VMH, KEGG or MetaCyc, so a group may be only a fragment of its pathway.

1. L-Arginine carboxy-lyase, EC 4.1.1.19
   L-Arginine + H+ => CO2 + Agmatine  (cytosol)

2. Agmatine iminohydrolase, EC 3.5.3.12
   H2O + Agmatine => NH3 + N-Carbamoylputrescine  (cytosol)

3. N-Carbamoylputrescine amidohydrolase, EC 3.5.1.53
   H2O + 2 H+ + N-Carbamoylputrescine => CO2 + NH3 + Putrescine  (cytosol)

4. Acetyl-CoA:alkane-alpha,omega-diamine N-acetyltransferase, EC 2.3.1.57
   Acetyl-CoA + Putrescine => CoA + H+ + N-Acetylputrescine  (cytosol)

5. N2-Acetyl-L-ornithine amidohydrolase, EC 3.5.1.14, 3.5.1.16
   H2O + N-Acetylornithine => Acetate + Ornithine  (cytosol)

6. L-Ornithine ammonia-lyase(cyclizing), EC 4.3.1.12
   Ornithine => NH3 + H+ + L-Proline  (cytosol)

7. L-Proline:NAD+ 5-oxidoreductase, EC 1.5.1.2
   NAD + L-Proline <=> NADH + H+ + 1-Pyrroline-5-carboxylate  (cytosol)

8. L-Proline:NADP+ 5-oxidoreductase, EC 1.5.1.2
   NADP + L-Proline <=> NADPH + H+ + 1-Pyrroline-5-carboxylate  (cytosol)

9. N2-Acetyl-L-ornithine:L-glutamate N-acetyltransferase, EC 2.3.1.35
   L-Glutamate + N-Acetylornithine <=> Ornithine + N-Acetyl-L-glutamate  (cytosol)

10. ATP:N-acetyl-L-glutamate 5-phosphotransferase, EC 2.7.2.8
   ATP + H+ + N-Acetyl-L-glutamate <=> ADP + n-acetylglutamyl-phosphate  (cytosol)

11. N-Acetyl-L-glutamate-5-semialdehyde:NADP+ 5-oxidoreductase, EC 1.2.1.38
   NADP + Phosphate + 2-Acetamido-5-oxopentanoate <=> NADPH + n-acetylglutamyl-phosphate  (cytosol)

12. alpha-Aminobutyryl histidine hydrolase, EC 3.4.13.3
   H2O + Homocarnosine <=> L-Histidine + GABA  (cytosol)

13. N2-Acetyl-L-ornithine:2-oxoglutarate aminotransferase, EC 2.6.1.11
   2-Oxoglutarate + N-Acetylornithine <=> L-Glutamate + 2-Acetamido-5-oxopentanoate  (cytosol)

14. ATP:L-glutamate 5-phosphotransferase, EC 2.7.2.11
   ATP + L-Glutamate + H+ <=> ADP + L-Glutamyl 5-phosphate  (cytosol)

15. L-Glutamate-5-semialdehyde:NADP+ 5-oxidoreductase (phosphorylationg), EC 1.2.1.41
   NADP + Phosphate + L-Glutamate5-semialdehyde <=> NADPH + L-Glutamyl 5-phosphate  (cytosol)

16. Acetyl-CoA:L-glutamate N-acetyltransferase, EC 2.3.1.1
   Acetyl-CoA + L-Glutamate => CoA + H+ + N-Acetyl-L-glutamate  (cytosol)

17. trans-4-Hydroxy-L-proline:NAD+ 5-oxidoreductase, EC 1.5.1.2, 1.5.1.12
   NAD + trans-4-Hydroxy-L-proline <=> NADH + H+ + 3-Hydroxy-L-1-pyrroline-5-carboxylate  (cytosol)

18. trans-4-Hydroxy-L-proline:NADP+ 5-oxidoreductase, EC 1.5.1.2, 1.5.1.12
   NADP + trans-4-Hydroxy-L-proline <=> NADPH + H+ + 3-Hydroxy-L-1-pyrroline-5-carboxylate  (cytosol)

19. carbamoyl-phosphate:N2-succinyl-L-ornithine carbamoyltransferase, EC 2.1.3.11
   Carbamoylphosphate + N2-Succinyl-L-ornithine <=> Phosphate + N-Succinyl-L-citrulline  (cytosol)